Cysteine and methionine metabolism - Novosphingobium aromaticivorans
KEGG pathway nar00270
Organism: Novosphingobium aromaticivorans (Prokaryotes > Bacteria > Alphaproteobacteria > Novosphingobium)
Genes are placed on KEGG's reference pathway by orthology. The organism may not use every step.
Class: Metabolism > Amino acid metabolism

## Cysteine biosynthesis, serine => cysteine (module M00021, complete in this genome)
1. L-Serine <=> O-Acetyl-L-serine. L-Serine + Acetyl-CoA <=> O-Acetyl-L-serine + CoA (R00586, EC 2.3.1.30). Catalysed by serine O-acetyltransferase: Saro_0902.
2. O-Acetyl-L-serine + Hydrogen sulfide => L-Cysteine. O-Acetyl-L-serine + Hydrogen sulfide <=> L-Cysteine + Acetate (R00897, EC 2.5.1.47). Catalysed by cysteine synthase: Saro_2103, Saro_1121, Saro_1061.

## Methionine biosynthesis, aspartate => homoserine => methionine (module M00017, partly present)
1. L-Aspartate => 4-Phospho-L-aspartate. ATP + L-Aspartate <=> ADP + 4-Phospho-L-aspartate (R00480, EC 2.7.2.4). Catalysed by aspartate kinase: Saro_3304.
2. 4-Phospho-L-aspartate => L-Aspartate 4-semialdehyde. L-Aspartate 4-semialdehyde + Orthophosphate + NADP+ <=> 4-Phospho-L-aspartate + NADPH + H+ (R02291, EC 1.2.1.11). Catalysed by aspartate-semialdehyde dehydrogenase: Saro_1410.
3. L-Aspartate 4-semialdehyde <=> L-Homoserine. L-Homoserine + NAD+ <=> L-Aspartate 4-semialdehyde + NADH + H+ (R01773, EC 1.1.1.3). Catalysed by homoserine dehydrogenase: Saro_0019. Alternatively: L-Homoserine + NADP+ <=> L-Aspartate 4-semialdehyde + NADPH + H+ (R01775, EC 1.1.1.3). Catalysed by homoserine dehydrogenase: Saro_0019.
4. L-Homoserine <=> O-Succinyl-L-homoserine. Succinyl-CoA + L-Homoserine <=> CoA + O-Succinyl-L-homoserine (R01777, EC 2.3.1.46). Catalysed by homoserine O-succinyltransferase/O-acetyltransferase: Saro_0684.
5. O-Succinyl-L-homoserine => L-Cystathionine. Reaction R03260. No gene is listed for this step.
6. From the product of step 3: L-Homoserine => O-Phospho-L-homoserine. Reaction R01771. No gene is listed for this step.
7. O-Phospho-L-homoserine => L-Cystathionine. Reaction R13363. No gene is listed for this step.
8. L-Cystathionine => L-Homocysteine. L-Cystathionine + H2O <=> L-Homocysteine + Ammonia + Pyruvate (R01286, EC 4.4.1.13). Catalysed by cysteine-S-conjugate beta-lyase: Saro_2554.
9. L-Homocysteine => L-Methionine. 5-Methyltetrahydrofolate + L-Homocysteine <=> Tetrahydrofolate + L-Methionine (R00946, EC 2.1.1.13). Catalysed by 5-methyltetrahydrofolate--homocysteine methyltransferase: Saro_3207, Saro_3206. Alternatively: 5-Methyltetrahydropteroyltri-L-glutamate + L-Homocysteine <=> Tetrahydropteroyltri-L-glutamate + L-Methionine (R04405, EC 2.1.1.14). Catalysed by 5-methyltetrahydropteroyltriglutamate--homocysteine methyltransferase: Saro_2409.

## Methionine degradation (module M00035, partly present)
1. L-Methionine => S-Adenosyl-L-methionine. Orthophosphate + Diphosphate + S-Adenosyl-L-methionine <=> ATP + L-Methionine + H2O (R00177, EC 2.5.1.6). Catalysed by S-adenosylmethionine synthetase: Saro_0284.
2. S-Adenosyl-L-methionine => S-Adenosyl-L-homocysteine. Reaction R04858. No gene is listed for this step.
3. S-Adenosyl-L-homocysteine => L-Homocysteine. S-Adenosyl-L-homocysteine + H2O <=> Adenosine + L-Homocysteine (R00192, EC 3.13.2.1). Catalysed by adenosylhomocysteinase: Saro_2003.
4. L-Serine + L-Homocysteine => L-Cystathionine. Reaction R01290. No gene is listed for this step.

## Further reactions
* 5'-Methylthioadenosine => 5-Methylthio-D-ribose. 5'-Methylthioadenosine + H2O <=> Adenine + 5-Methylthio-D-ribose (R01401, EC 3.2.2.9). Catalysed by adenosylhomocysteine nucleosidase: Saro_3294.
* 5'-Methylthioadenosine => S-Methyl-5-thio-D-ribose 1-phosphate. 5'-Methylthioadenosine + Orthophosphate <=> Adenine + S-Methyl-5-thio-D-ribose 1-phosphate (R01402, EC 2.4.2.28). Catalysed by purine-nucleoside/S-methyl-5'-thioadenosine phosphorylase / adenosine deaminase: Saro_3271.
* 4-Methylthio-2-oxobutanoic acid => L-Methionine. 4-Methylthio-2-oxobutanoic acid + L-Glutamate <=> L-Methionine + 2-Oxoglutarate (R07396, EC 2.6.1.57). Catalysed by aromatic-amino-acid transaminase: Saro_0792.
* S-Adenosyl-L-homocysteine => S-Ribosyl-L-homocysteine. S-Adenosyl-L-homocysteine + H2O <=> S-Ribosyl-L-homocysteine + Adenine (R00194, EC 3.2.2.9). Catalysed by adenosylhomocysteine nucleosidase: Saro_3294.
* L-Methionine => Methanethiol. L-Methionine + H2O <=> Methanethiol + Ammonia + 2-Oxobutanoate (R00654, EC 4.4.1.11). Catalysed by methionine-gamma-lyase: Saro_3503.
* Methanethiol => L-Methionine. O-Acetyl-L-homoserine + Methanethiol <=> L-Methionine + Acetate (R00651, EC 2.5.1.49). Catalysed by O-acetylhomoserine (thiol)-lyase: Saro_0813.
* L-Homoserine => O-Acetyl-L-homoserine. Acetyl-CoA + L-Homoserine <=> CoA + O-Acetyl-L-homoserine (R01776, EC 2.3.1.31). Catalysed by homoserine O-succinyltransferase/O-acetyltransferase: Saro_0684.
* O-Acetyl-L-homoserine => L-Homocysteine. O-Acetyl-L-homoserine + Hydrogen sulfide <=> L-Homocysteine + Acetate (R01287, EC 2.5.1.49). Catalysed by O-acetylhomoserine (thiol)-lyase: Saro_0813.
* O-Acetyl-L-homoserine => L-Homocysteine. O-Acetyl-L-homoserine + Thiosulfate + Thioredoxin + H+ <=> L-Homocysteine + Sulfite + Thioredoxin disulfide + Acetate (R02026). Catalysed by O-acetylhomoserine (thiol)-lyase: Saro_0813.
* 2-Oxobutanoate <=> (S)-2-Aminobutanoate. (S)-2-Aminobutanoate + 2-Oxoglutarate <=> 2-Oxobutanoate + L-Glutamate (R10991, EC 2.6.1.42). Catalysed by branched-chain amino acid aminotransferase: Saro_2671.
* (S)-2-Aminobutanoate => gamma-L-Glutamyl-L-2-aminobutyrate. ATP + L-Glutamate + (S)-2-Aminobutanoate <=> ADP + Orthophosphate + gamma-L-Glutamyl-L-2-aminobutyrate (R10993, EC 6.3.2.2). Catalysed by glutamate---cysteine ligase: Saro_0949.
* gamma-L-Glutamyl-L-2-aminobutyrate => Ophthalmate. ATP + gamma-L-Glutamyl-L-2-aminobutyrate + Glycine <=> ADP + Orthophosphate + Ophthalmate (R10994, EC 6.3.2.3). Catalysed by glutathione synthase: Saro_2081.
* O-Succinyl-L-homoserine => L-Homocysteine. O-Succinyl-L-homoserine + Hydrogen sulfide <=> L-Homocysteine + Succinate (R01288, EC 2.5.1.-). Catalysed by O-succinylhomoserine sulfhydrylase: Saro_2665.
* L-Cysteine <=> Pyruvate. L-Cysteine + H2O <=> Hydrogen sulfide + Pyruvate + Ammonia (R00782, EC 4.4.1.13). Catalysed by cysteine-S-conjugate beta-lyase: Saro_2554.
* 3-Sulfino-L-alanine => 3-Sulfinylpyruvate. 3-Sulfino-L-alanine + 2-Oxoglutarate <=> 3-Sulfinylpyruvate + L-Glutamate (R02619, EC 2.6.1.1). Catalysed by aspartate aminotransferase: Saro_0446.
* Mercaptopyruvate => Pyruvate. Mercaptopyruvate + Thioredoxin <=> Hydrogen sulfide + Pyruvate + Thioredoxin disulfide (R03105, EC 2.8.1.2). Catalysed by thiosulfate/3-mercaptopyruvate sulfurtransferase: Saro_2553.
* L-Cysteine <=> Mercaptopyruvate. L-Cysteine + 2-Oxoglutarate <=> Mercaptopyruvate + Glutamate (R00896, EC 2.6.1.1). Catalysed by aspartate aminotransferase: Saro_0446.
* L-Cysteate <=> 3-Sulfopyruvate. L-Cysteate + 2-Oxoglutarate <=> 3-Sulfopyruvate + L-Glutamate (R02433, EC 2.6.1.1). Catalysed by aspartate aminotransferase: Saro_0446.
* L-Cystine => Thiocysteine. L-Cystine + H2O <=> Pyruvate + Ammonia + Thiocysteine (R02408, EC 4.4.1.13). Catalysed by cysteine-S-conjugate beta-lyase: Saro_2554.
* O-Phospho-L-serine <=> 3-Phosphonooxypyruvate. O-Phospho-L-serine + 2-Oxoglutarate <=> 3-Phosphonooxypyruvate + L-Glutamate (R04173, EC 2.6.1.52). Catalysed by phosphoserine aminotransferase: Saro_2679.
* 3-Phosphonooxypyruvate <=> 3-Phospho-D-glycerate. 3-Phospho-D-glycerate + NAD+ <=> 3-Phosphonooxypyruvate + NADH + H+ (R01513, EC 1.1.1.95). Catalysed by D-3-phosphoglycerate dehydrogenase / 2-oxoglutarate reductase: Saro_2680.
* O-Phospho-L-serine => L-Cysteine. O-Phospho-L-serine + Hydrogen sulfide <=> L-Cysteine + Orthophosphate (R07274, EC 2.5.1.47). Catalysed by cysteine synthase: Saro_2103, Saro_1121, Saro_1061.
* L-Methionine S-oxide => L-Methionine. L-Methionine + Thioredoxin disulfide + H2O <=> L-Methionine S-oxide + Thioredoxin (R02025, EC 1.8.4.14). Catalysed by L-methionine (R)-S-oxide reductase: Saro_0130.
* (2R)-3-Sulfolactate <=> 3-Sulfopyruvate. (2R)-3-Sulfolactate + NAD+ <=> 3-Sulfopyruvate + NADH + H+ (R07136, EC 1.1.1.37). Catalysed by malate dehydrogenase: Saro_1182.

## Modules complete in this genome
* Cysteine biosynthesis, serine => cysteine (M00021)
